One subsystem of EMBL GEMs Rhizobium oryziradicis N19, a genome-scale metabolic model of Rhizobium oryziradicis N19: 10 reactions and 9 genes.
The model file names no subsystems; reactions are grouped by the subsystem or pathway that their identifiers have in BiGG, VMH, KEGG or MetaCyc, so a group may be only a fragment of its pathway.

1. D-serine dehydrogenase
   NADP+ + D-Serine <-> 2-Aminomalonate semialdehyde + H+ + NADPH  (cytosol)
   Genes: WP_075639525.1

2. L-serine dehydrogenase, EC 1.1.1.276
   NADP+ + L-Serine <-> 2-Aminomalonate semialdehyde + H+ + NADPH  (cytosol)
   Genes: WP_075637411.1 or WP_075639525.1

3. Glycerate kinase, EC 2.7.1.31
   ATP + (R)-Glycerate -> D-Glycerate 2-phosphate + ADP + H+  (cytosol)
   Genes: WP_075637722.1

4. Phosphoglycerate dehydrogenase, EC 1.1.1.95
   3-Phospho-D-glycerate + NAD+ -> 3-Phosphohydroxypyruvate + H+ + NADH  (cytosol)
   Genes: WP_075639682.1

5. Phosphoserine transaminase, EC 2.6.1.52
   3-Phosphohydroxypyruvate + L-Glutamate -> 2-Oxoglutarate + O-Phospho-L-serine  (cytosol)
   Genes: WP_075639681.1

6. Phosphoserine phosphatase (L-serine), EC 3.1.3.3
   H2O + O-Phospho-L-serine -> Phosphate + L-Serine  (cytosol)
   Genes: WP_075640077.1

7. Glycine hydroxymethyltransferase, reversible, EC 2.1.2.1
   L-Serine + 5,6,7,8-Tetrahydrofolate <-> Glycine + H2O + 5,10-Methylenetetrahydrofolate  (cytosol)
   Genes: WP_075640513.1

8. Glycine C-acetyltransferase, EC 2.3.1.37
   Acetyl-CoA + Glycine <-> L-2-Amino-3-oxobutanoate + CoA  (cytosol)
   Genes: WP_075637430.1

9. L-serine deaminase, EC 4.3.1.19
   L-Serine -> Ammonium + Pyruvate  (cytosol)
   Genes: WP_075640842.1

10. D-serine deaminase, EC 4.3.1.18
   D-Serine -> Ammonium + Pyruvate  (cytosol)
   Genes: WP_075640842.1

Genes: WP_075639525.1, WP_075640513.1, WP_075637430.1, WP_075637722.1, WP_075637411.1, WP_075639682.1, WP_075639681.1, WP_075640077.1, WP_075640842.1

Subsystem: Glycine and Serine Metabolism